Malonyl-CoA biosynthesis in Streptococcus agalactiae 2603V/R

Class: Lipid metabolism. Proteins placed by automatic annotation (unreviewed entries).

Sub-pathway: malonyl-CoA from acetyl-CoA
Step 1 of 1: biotin carboxylase (EC 6.3.4.14). Genes: accC (SAG0352, Q8E1K2)
  N(6)-biotinyl-L-lysyl-[protein] + hydrogencarbonate + ATP = N(6)-carboxybiotinyl-L-lysyl-[protein] + ADP + phosphate + H(+) [RHEA:13501]
Step 1 of 1: acetyl-CoA carboxytransferase (EC 2.1.3.15). Genes: accA (SAG0354, Q8E1K0), accD (SAG0353, Q8E1K1)
  N(6)-carboxybiotinyl-L-lysyl-[protein] + acetyl-CoA = N(6)-biotinyl-L-lysyl-[protein] + malonyl-CoA [RHEA:54728]
